Glycolysis / Gluconeogenesis in Clostridium fallax DSM 2631
Subsystem of EMBL GEMs Clostridium fallax DSM 2631, a genome-scale metabolic model of Clostridium fallax DSM 2631. It holds 19 reactions and 31 genes.
The model file names no subsystems; reactions are grouped by the subsystem or pathway that their identifiers have in BiGG, VMH, KEGG or MetaCyc, so a group may be only a fragment of its pathway.

reaction | equation | compartment | EC | gene rule | PMID
ENO: Enolase | D-Glycerate 2-phosphate <-> H2O + Phosphoenolpyruvate | cytosol | 4.2.1.11 | WP_072892262.1 | -
PYK: Pyruvate kinase | ADP + H+ + Phosphoenolpyruvate -> ATP + Pyruvate | cytosol | 2.7.1.40 | WP_072893151.1 or WP_072894691.1 | -
LDH_L: L-lactate dehydrogenase | L-Lactate + NAD+ <-> H+ + NADH + Pyruvate | cytosol | 1.1.1.27 | WP_072892440.1 or WP_072896191.1 | -
PGM: Phosphoglycerate mutase | D-Glycerate 2-phosphate <-> 3-Phospho-D-glycerate | cytosol | 5.4.2.12 | WP_072892267.1 or WP_072893641.1 or WP_072896247.1 or WP_072897471.1 | -
PGK: Phosphoglycerate kinase | 3-Phospho-D-glycerate + ATP <-> 3-Phospho-D-glyceroyl phosphate + ADP | cytosol | 2.7.2.3 | WP_072892269.1 | -
GAPD: Glyceraldehyde-3-phosphate dehydrogenase | Glyceraldehyde 3-phosphate + NAD+ + Phosphate <-> 3-Phospho-D-glyceroyl phosphate + H+ + NADH | cytosol | 1.2.1.59 | WP_072892270.1 | -
F6PA: Fructose 6-phosphate aldolase | D-Fructose 6-phosphate <-> Dihydroxyacetone + Glyceraldehyde 3-phosphate | cytosol | 4.1.2 | WP_072892181.1 | -
FBA: Fructose-bisphosphate aldolase | D-Fructose 1,6-bisphosphate <-> Dihydroxyacetone phosphate + Glyceraldehyde 3-phosphate | cytosol | 4.1.2.13 | WP_072892334.1 | -
TPI: Triose-phosphate isomerase | Dihydroxyacetone phosphate <-> Glyceraldehyde 3-phosphate | cytosol | 5.3.1.1 | WP_072892268.1 | -
FBP: Fructose-bisphosphatase | D-Fructose 1,6-bisphosphate + H2O -> D-Fructose 6-phosphate + Phosphate | cytosol | 3.1.3.11 | WP_072897554.1 | -
PFK: Phosphofructokinase | ATP + D-Fructose 6-phosphate -> ADP + D-Fructose 1,6-bisphosphate + H+ | cytosol | 2.7.1.11 | WP_072894693.1 or WP_072894951.1 or WP_072896123.1 | -
PGI: Glucose-6-phosphate isomerase | D-Glucose 6-phosphate <-> D-Fructose 6-phosphate | cytosol | 5.3.1.9 | WP_072897598.1 | -
G6PP: Glucose-6-phosphate phosphatase | D-Glucose 6-phosphate + H2O -> D-Glucose + Phosphate | cytosol | 3.1.3.9 | WP_072896809.1 or WP_072897677.1 | -
HEX1: Hexokinase (D-glucose:ATP) | ATP + D-Glucose -> ADP + D-Glucose 6-phosphate + H+ | cytosol | 2.7.1.2 | WP_072892235.1 or WP_072897473.1 | -
GLBRAN2: 1,4-alpha-glucan branching enzyme (glycogen -> bglycogen) | Glycogen -> Branching glycogen | cytosol | 2.4.1.18 | WP_083573534.1 | -
GLCP2: Glycogen phosphorylase | Branching glycogen + Phosphate -> D-Glucose 1-phosphate | cytosol | 2.4.1.1 | WP_072896469.1 | -
GLGC: Glucose-1-phosphate adenylyltransferase | ATP + D-Glucose 1-phosphate + H+ -> ADPglucose + Diphosphate | cytosol | 2.7.7.27 | WP_072897566.1 or WP_072897568.1 | -
GLCS1: Glycogen synthase (ADPGlc) | ADPglucose -> ADP + Glycogen + H+ | cytosol | 2.4.1.21 | WP_072892396.1 or WP_072897592.1 | -
GLCP: Glycogen phosphorylase | Glycogen + Phosphate -> D-Glucose 1-phosphate | cytosol | - | WP_072895546.1 or WP_072896469.1 or WP_072897578.1 or WP_083573534.1 | -

Genes: WP_072892262.1, WP_072892181.1, WP_072892334.1, WP_072897554.1, WP_072896809.1, WP_072897677.1, WP_072892270.1, WP_083573534.1, WP_072895546.1, WP_072896469.1, WP_072897578.1, WP_072892396.1, WP_072897592.1, WP_072897566.1, WP_072897568.1, WP_072892235.1, WP_072897473.1, WP_072892440.1, WP_072896191.1, WP_072894693.1, WP_072894951.1, WP_072896123.1, WP_072897598.1, WP_072892269.1, WP_072892267.1, WP_072893641.1, WP_072896247.1, WP_072897471.1, WP_072893151.1, WP_072894691.1, WP_072892268.1